PlantSEED subsystem: D-mannitol and D-mannose degradation

Organism: Chlamydomonas reinhardtii. PlantSEED functional roles with their genes and reactions; genes were assigned by protein similarity to curated Arabidopsis enzymes.

Mannose-6-phosphate isomerase (EC 5.3.1.8)
  genes: Cre02.g147650.t1.2
  D-mannose-6-phosphate <=> beta-D-Fructose 6-phosphate

Class: Carbohydrates

MetaCyc pathways covered: D-mannose degradation; mannitol degradation II